Pathway: Nitrogen metabolism - Pseudonocardia alni
KEGG pathway palq00910
Organism: Pseudonocardia alni (Prokaryotes > Bacteria > Actinomycetota > Pseudonocardia)
Genes are placed on KEGG's reference pathway by orthology. The organism may not use every step.
Only part of this genome's gene assignments is listed here.
Class: Metabolism > Energy metabolism

[Reactions]
- Nitrite => Ammonia. Ammonia + 3 NAD+ + 2 H2O <=> Nitrite + 3 NADH + 3 H+ (R00787, EC 1.7.1.15). Catalysed by nitrite reductase (NADH) small subunit: nirD (PaSha_05800).
- Ammonia => L-Glutamine. ATP + L-Glutamate + Ammonia <=> ADP + Orthophosphate + L-Glutamine (R00253, EC 6.3.1.2). Catalysed by glutamine synthetase: glnA (PaSha_20615), glnA (PaSha_20670).
- L-Glutamate <=> Ammonia. L-Glutamate + NAD+ + H2O <=> 2-Oxoglutarate + Ammonia + NADH + H+ (R00243, EC 1.4.1.2). Catalysed by glutamate dehydrogenase: PaSha_03795.
- L-Glutamate <=> Ammonia. L-Glutamate + NADP+ + H2O <=> 2-Oxoglutarate + Ammonia + NADPH + H+ (R00248, EC 1.4.1.13, 1.4.1.4). Catalysed by glutamate dehydrogenase (NADP+): gdhA (PaSha_18360); glutamate synthase (NADPH) large chain: gltB (PaSha_02605); glutamate synthase (NADPH) small chain: PaSha_02610.
- L-Glutamine => L-Glutamate. 2 L-Glutamate + NADP+ <=> L-Glutamine + 2-Oxoglutarate + NADPH + H+ (R00114, EC 1.4.1.13). Catalysed by glutamate synthase (NADPH) large chain: gltB; glutamate synthase (NADPH) small chain: PaSha_02610.
- HCO3- + Cyanate => Carbamate. Cyanate + H+ + HCO3- <=> CO2 + Carbamate (R03546, EC 4.2.1.104). Catalysed by cyanate lyase: cynS (PaSha_02165).
- Formamide => Ammonia + Formate. Formamide + H2O <=> Formate + Ammonia (R00524, EC 3.5.1.49). Catalysed by formamidase: PaSha_06915.
- Nitrile => Ammonia. Nitrile + 2 H2O <=> Carboxylate + Ammonia (R00540, EC 3.5.5.1). Catalysed by nitrilase: PaSha_19280.
- Nitroalkane => Nitrite. Nitroalkane + H2O + Oxygen <=> Aldehyde + Nitrite + Hydrogen peroxide (R10388, EC 1.7.3.1). Catalysed by nitroalkane oxidase: PaSha_09735.
- Nitroalkane => Nitrite. Nitroalkane + H2O + Oxygen <=> Ketone + Nitrite + Hydrogen peroxide (R10389, EC 1.7.3.1). Catalysed by nitroalkane oxidase: PaSha_09735.
